Organism: Carica papaya
Source: MapMan bin assignment (PLAZA 5.0)

Genes assigned to this bin (19):
Cpa.g.c38276, Cpa.g.sc18.169, Cpa.g.sc1887.2, Cpa.g.sc4.206, Cpa.g.sc4.208, Cpa.g.sc413.1, Cpa.g.sc413.5, Cpa.g.sc413.6, Cpa.g.sc5.50, Cpa.g.sc81.56, Cpa.g.sc81.57, Cpa.g.sc81.69, Cpa.g.sc81.70, Cpa.g.sc81.72, Cpa.g.sc81.73, Cpa.g.sc81.75, Cpa.g.sc81.76, Cpa.g.sc81.79, Cpa.g.sc81.82

MapMan bin: Protein homeostasis > proteolysis > serine-type peptidase activities > S8-class protease (subtilisin) families > protease (SBT4)
Identifier: 19.4.2.1.4
Parent bin: Protein homeostasis > proteolysis > serine-type peptidase activities > S8-class protease (subtilisin) families
